Riboflavin metabolism in Psychromonas sp. CNPT3
Subsystem of KBase model GCF_000153405.2, a genome-scale metabolic model of Psychromonas sp. CNPT3. It holds 9 reactions and 5 genes.
The model file names no subsystems; reactions are grouped by the subsystem or pathway that their identifiers have in BiGG, VMH, KEGG or MetaCyc, so a group may be only a fragment of its pathway.

1. D-ribulose 5-phosphate formate-lyase (L-3,4-dihydroxybutan-2-one 4-phosphate-forming), EC 4.1.99.12
   D-Ribulose5-phosphate → Formate + H+ + 3-4-dihydroxy-2-butanone4-phosphate  (cytosol)
   Genes: PCNPT3_RS10260
   KEGG R07281

2. 5-amino-6-(D-ribitylamino)uracil butanedionetransferase, EC 2.5.1.78
   4--1-D-Ribitylamino-5-aminouracil + 3-4-dihydroxy-2-butanone4-phosphate ⇌ 2 H2O + Phosphate + H+ + 6-7-Dimethyl-8--1-D-ribityllumazine  (cytosol)
   Genes: PCNPT3_RS04625
   KEGG R04457

3. 6,7-Dimethyl-8-(1-D-ribityl)lumazine:6,7-dimethyl-8-(1-D-ribityl)lumazine 2,3-butanediyltransferase, EC 2.5.1.9
   H+ + 2 6-7-Dimethyl-8--1-D-ribityllumazine → Riboflavin + 4--1-D-Ribitylamino-5-aminouracil  (cytosol)
   Genes: PCNPT3_RS04620
   KEGG R00066

4. ATP:riboflavin 5'-phosphotransferase, EC 2.7.1.26
   ATP + Riboflavin ⇌ ADP + FMN + H+  (cytosol)
   Genes: PCNPT3_RS02180
   KEGG R00549

5. ATP:FMN adenylyltransferase, EC 2.7.7.2
   ATP + FMN → PPi + FAD  (cytosol)
   Genes: PCNPT3_RS02180
   KEGG R00161

6. 5-amino-6-(5-phosphoribitylamino)uracil:NADP+ 1'-oxidoreductase, EC 1.1.1.193
   NADP + 5-Amino-6--5-phosphoribitylaminouracil ⇌ NADPH + H+ + 5-Amino-6--5-phosphoribosylaminouracil  (cytosol)
   Genes: PCNPT3_RS04615
   KEGG R03458

7. pyrimidine phosphatase, EC 3.1.3.-, 3.1.3.104
   H2O + 5-Amino-6--5-phosphoribitylaminouracil → Phosphate + 4--1-D-Ribitylamino-5-aminouracil  (cytosol)
   KEGG R07280

8. GTP 7,8-8,9-dihydrolase (diphosphate-forming), EC 3.5.4.25
   3 H2O + GTP → PPi + Formate + 3 H+ + 2,5-Diamino-6-(5'-phosphoribosylamino)-4-pyrimidineone  (cytosol)
   KEGG R00425

9. 2,5-Diamino-6-hydroxy-4-(5-phosphoribosylamino)-pyrimidine 2-aminohydrolase, EC 3.5.4.26
   H2O + H+ + 2,5-Diamino-6-(5'-phosphoribosylamino)-4-pyrimidineone → NH3 + 5-Amino-6--5-phosphoribosylaminouracil  (cytosol)
   Genes: PCNPT3_RS04615
   KEGG R03459